# Pentose phosphate pathway - Planococcus halotolerans
KEGG pathway play00030
Organism: Planococcus halotolerans (Prokaryotes > Bacteria > Bacilli > Planococcus)
Projected from a reference pathway through KEGG orthologs, so not all of it need apply to this organism.
Only part of this genome's gene assignments is listed here.
Class: Metabolism > Carbohydrate metabolism

The pentose phosphate pathway is a process of glucose turnover that produces NADPH as reducing equivalents and pentoses as essential parts of nucleotides. There are two different phases in the pathway. One is irreversible oxidative phase in which glucose-6P is converted to ribulose-5P by oxidative decarboxylation, and NADPH is generated. The other is reversible non-oxidative phase in which phosphorylated sugars are interconverted to generate xylulose-5P, ribulose-5P, and ribose-5P. Phosphoribosyl pyrophosphate (PRPP) formed from ribose-5P is an activated compound used in the biosynthesis of histidine and purine/pyrimidine nucleotides. This pathway map also shows the Entner-Doudoroff pathway where 6-P-gluconate is dehydrated and then cleaved into pyruvate and glyceraldehyde-3P.

Pentose phosphate pathway, non-oxidative phase, fructose-6P => ribose-5P (module M00007, complete in this genome):
1. D-Fructose 6-phosphate + D-Glyceraldehyde 3-phosphate <=> D-Erythrose 4-phosphate + D-Xylulose 5-phosphate (R01067, EC 2.2.1.1). Catalysed by transketolase: tkt (DNR44_010855).
2. D-Erythrose 4-phosphate + D-Fructose 6-phosphate <=> Sedoheptulose 7-phosphate + D-Glyceraldehyde 3-phosphate. Sedoheptulose 7-phosphate + D-Glyceraldehyde 3-phosphate <=> D-Erythrose 4-phosphate + D-Fructose 6-phosphate (R08575, EC 2.2.1.2). Catalysed by transaldolase: fsa (DNR44_007600).
3. Sedoheptulose 7-phosphate + D-Glyceraldehyde 3-phosphate <=> D-Ribose 5-phosphate + D-Xylulose 5-phosphate (R01641, EC 2.2.1.1). Catalysed by transketolase: tkt.
4. D-Xylulose 5-phosphate <=> D-Ribulose 5-phosphate. D-Ribulose 5-phosphate <=> D-Xylulose 5-phosphate (R01529, EC 5.1.3.1). Catalysed by ribulose-phosphate 3-epimerase: DNR44_010360.
5. D-Ribulose 5-phosphate <=> D-Ribose 5-phosphate. D-Ribose 5-phosphate <=> D-Ribulose 5-phosphate (R01056, EC 5.3.1.6). Catalysed by ribose 5-phosphate isomerase A: rpiA (DNR44_005425); ribose 5-phosphate isomerase B: rpiB (DNR44_007650).

Formaldehyde assimilation, ribulose monophosphate pathway (module M00345, complete in this genome):
1. D-Ribulose 5-phosphate + Formaldehyde <=> D-arabino-Hex-3-ulose 6-phosphate (R05338, EC 4.1.2.43). Catalysed by 3-hexulose-6-phosphate synthase: DNR44_005605.
2. D-arabino-Hex-3-ulose 6-phosphate <=> D-Fructose 6-phosphate (R05339, EC 5.3.1.27). Catalysed by 6-phospho-3-hexuloisomerase: DNR44_005560.
3. D-Fructose 6-phosphate => D-Fructose 1,6-bisphosphate. ATP + D-Fructose 6-phosphate <=> ADP + D-Fructose 1,6-bisphosphate (R00756, EC 2.7.1.11). Catalysed by 6-phosphofructokinase 1: pfkA (DNR44_014110).
4. D-Fructose 1,6-bisphosphate <=> D-Glyceraldehyde 3-phosphate. D-Fructose 1,6-bisphosphate <=> Glycerone phosphate + D-Glyceraldehyde 3-phosphate (R01068, EC 4.1.2.13). Catalysed by fructose-bisphosphate aldolase, class I: DNR44_016485; fructose-bisphosphate aldolase, class II: DNR44_007595.

Pentose phosphate pathway (Pentose phosphate cycle) (module M00004, partly present):
1. beta-D-Glucose 6-phosphate => D-Glucono-1,5-lactone 6-phosphate. Reaction R02736 or R10907.
2. D-Glucono-1,5-lactone 6-phosphate => 6-Phospho-D-gluconate. D-Glucono-1,5-lactone 6-phosphate + H2O <=> 6-Phospho-D-gluconate (R02035, EC 3.1.1.31). Catalysed by 6-phosphogluconolactonase: DNR44_001925.
3. 6-Phospho-D-gluconate => D-Ribulose 5-phosphate. 6-Phospho-D-gluconate + NADP+ <=> D-Ribulose 5-phosphate + CO2 + NADPH + H+ (R01528, EC 1.1.1.44). Catalysed by 6-phosphogluconate dehydrogenase: gnd (DNR44_004200), gnd (DNR44_005380). Alternatively: 6-Phospho-D-gluconate + NAD+ <=> D-Ribulose 5-phosphate + CO2 + NADH + H+ (R10221, EC 1.1.1.343). Catalysed by 6-phosphogluconate dehydrogenase: gnd.
4. D-Ribulose 5-phosphate <=> D-Xylulose 5-phosphate. Reaction R01529 (DNR44_010360), as in step 4 of module M00007.
5. From the product of step 3: D-Ribulose 5-phosphate <=> D-Ribose 5-phosphate. Reaction R01056 (rpiA, rpiB), as in step 5 of module M00007.
6. D-Ribose 5-phosphate + D-Xylulose 5-phosphate <=> Sedoheptulose 7-phosphate + D-Glyceraldehyde 3-phosphate. Reaction R01641 (tkt), as in step 3 of module M00007.
7. Sedoheptulose 7-phosphate + D-Glyceraldehyde 3-phosphate <=> D-Erythrose 4-phosphate + D-Fructose 6-phosphate. Reaction R08575 (fsa), as in step 2 of module M00007.
8. D-Erythrose 4-phosphate + D-Xylulose 5-phosphate <=> D-Fructose 6-phosphate + D-Glyceraldehyde 3-phosphate. Reaction R01067 (tkt), as in step 1 of module M00007.
9. D-Fructose 6-phosphate <=> alpha-D-Glucose 6-phosphate. alpha-D-Glucose 6-phosphate <=> D-Fructose 6-phosphate (R13199, EC 5.3.1.9). Catalysed by glucose-6-phosphate isomerase: DNR44_016145.
10. alpha-D-Glucose 6-phosphate <=> beta-D-Glucose 6-phosphate (R02739, EC 5.3.1.9). Catalysed by glucose-6-phosphate isomerase: DNR44_016145.

Further reactions:
2-Dehydro-3-deoxy-6-phospho-D-gluconate <=> D-Glyceraldehyde 3-phosphate + Pyruvate (R05605, EC 4.1.2.14). Catalysed by 2-dehydro-3-deoxyphosphogluconate aldolase / (4S)-4-hydroxy-2-oxoglutarate aldolase: eda (DNR44_005405), eda (DNR44_005590).
D-Ribose 5-phosphate <=> 5-Phospho-alpha-D-ribose 1-diphosphate. ATP + D-Ribose 5-phosphate <=> AMP + 5-Phospho-alpha-D-ribose 1-diphosphate (R01049, EC 2.7.6.1). Catalysed by ribose-phosphate pyrophosphokinase: DNR44_003415, prs (DNR44_008375).
2-Dehydro-3-deoxy-D-gluconate => 2-Dehydro-3-deoxy-6-phospho-D-gluconate. ATP + 2-Dehydro-3-deoxy-D-gluconate <=> ADP + 2-Dehydro-3-deoxy-6-phospho-D-gluconate (R01541, EC 2.7.1.45). Catalysed by 2-dehydro-3-deoxygluconokinase: DNR44_005400, DNR44_005555.
D-Fructose 1,6-bisphosphate => D-Fructose 6-phosphate. D-Fructose 1,6-bisphosphate + H2O <=> D-Fructose 6-phosphate + Orthophosphate (R00762, EC 3.1.3.11). Catalysed by fructose-1,6-bisphosphatase II: glpX (DNR44_007610); fructose-1,6-bisphosphatase III: DNR44_004570.
alpha-D-Glucose 6-phosphate <=> beta-D-Fructose 6-phosphate (R02740, EC 5.3.1.9). Catalysed by glucose-6-phosphate isomerase: DNR44_016145.
D-Gluconic acid => 6-Phospho-D-gluconate. ATP + D-Gluconic acid <=> ADP + 6-Phospho-D-gluconate (R01737, EC 2.7.1.12). Catalysed by gluconokinase: gntK (DNR44_004205).
D-Gluconic acid <=> 2-Keto-D-gluconic acid. D-Gluconic acid + NADP+ <=> 2-Keto-D-gluconic acid + NADPH + H+ (R01739, EC 1.1.1.215). Catalysed by glyoxylate/hydroxypyruvate/2-ketogluconate reductase: DNR44_005705.
D-Ribose <=> D-Ribose 5-phosphate. ATP + D-Ribose <=> ADP + D-Ribose 5-phosphate (R01051, EC 2.7.1.15). Catalysed by ribokinase: rbsK (DNR44_016830).
alpha-D-Ribose 1-phosphate <=> D-Ribose 5-phosphate (R01057, EC 5.4.2.2, 5.4.2.7). Catalysed by phosphoglucomutase: DNR44_015520; phosphopentomutase: deoB (DNR44_010915).
beta-D-Glucose <=> D-Glucono-1,5-lactone. beta-D-Glucose + NAD+ <=> D-Glucono-1,5-lactone + NADH + H+ (R01520, EC 1.1.1.47). Catalysed by glucose 1-dehydrogenase: DNR44_002310.
beta-D-Glucose <=> D-Glucono-1,5-lactone. beta-D-Glucose + NADP+ <=> D-Glucono-1,5-lactone + NADPH + H+ (R01521, EC 1.1.1.47). Catalysed by glucose 1-dehydrogenase: DNR44_002310.
2-Deoxy-D-ribose 1-phosphate <=> 2-Deoxy-D-ribose 5-phosphate (R02749, EC 5.4.2.7). Catalysed by phosphopentomutase: deoB.
2-Deoxy-D-ribose 5-phosphate <=> D-Glyceraldehyde 3-phosphate. 2-Deoxy-D-ribose 5-phosphate <=> D-Glyceraldehyde 3-phosphate + Acetaldehyde (R01066, EC 4.1.2.4). Catalysed by deoxyribose-phosphate aldolase: deoC (DNR44_013130).
Deoxyribose <=> 2-Deoxy-D-ribose 5-phosphate. 2-Deoxy-D-ribose 5-phosphate + ADP <=> Deoxyribose + ATP (R02750, EC 2.7.1.15). Catalysed by ribokinase: rbsK.

Modules complete in this genome:
Formaldehyde assimilation, ribulose monophosphate pathway (M00345)
PRPP biosynthesis, ribose-5P => PRPP (M00005)
Pentose phosphate pathway, non-oxidative phase, fructose-6P => ribose-5P (M00007)
Pentose phosphate pathway, archaea, fructose-6P => ribose-5P (M00580)
